A KEGG organism pathway
Organism: Proteus penneri (Prokaryotes > Bacteria > Enterobacteria > Proteus)
The steps and any description are KEGG's general ones. This genome's genes are matched to them by orthology.
Only part of this genome's gene assignments is listed here.

Genes:
wecA (I6G31_08415): UDP-N-acetylglucosamine--undecaprenyl-phosphate N-acetylglucosaminephosphotransferase [K02851; EC 2.7.8.33, 2.7.8.35]

The pathway described above: O-Antigen repeat unit biosynthesis - Proteus penneri
KEGG pathway ppee00542
Class: Metabolism > Glycan biosynthesis and metabolism
